A KEGG organism pathway
Organism: Cutibacterium equinum (Prokaryotes > Bacteria > Actinomycetota > Cutibacterium)
Genes are placed on KEGG's reference pathway by orthology. The organism may not use every step.

Interactions and regulation (reference wiring, genes placed by orthology):
- Key: -> activation, -| inhibition, => induced expression, =| repressed expression, --- binding, -+- dissociation, ..> indirect effect, -/- lost interaction, ... state change.
- O6R08_05590 [MMAB] -> Cob(II)alamin (binding/association)
- Cobamide coenzyme -> mutA/scpA
- Cobamide coenzyme --- meaB
- meaB --- mutA/scpA

Genes:
- O6R08_05590: cob(I)yrinic acid a,c-diamide adenosyltransferase [K00798; EC 2.5.1.17]
- meaB (O6R08_02805): methylmalonyl Co-A mutase-associated GTPase MeaB [K07588; EC 3.6.5.-]
- mutA (O6R08_02795): methylmalonyl-CoA mutase small subunit [K01847; EC 5.4.99.2]
- scpA (O6R08_02800): methylmalonyl-CoA mutase [K01847; EC 5.4.99.2]

Name of this pathway: Cobalamin transport and metabolism - Cutibacterium equinum
KEGG pathway cequ04980
Class: Organismal Systems > Digestive system
